MapMan bin: Photosynthesis > photophosphorylation > cytochrome b6/f complex > assembly > CCB cytochrome b6 maturation system (system IV) > assembly factor (CCB3)
Species: Oryza sativa ssp. japonica
Database: MapMan bin assignment (PLAZA 5.0)
Identifier: 1.1.2.9.1.3
Parent bin: Photosynthesis > photophosphorylation > cytochrome b6/f complex > assembly > CCB cytochrome b6 maturation system (system IV)

Genes assigned to this bin (1):
- LOC4324472 (protein COFACTOR ASSEMBLY OF COMPLEX C SUBUNIT B CCB3, chloroplastic)
